Organism: Rhizobium deserti. Proteins placed by automatic annotation (unreviewed entries).

Member: UDP-N-acetylglucosamine diphosphorylase (EC 2.7.7.23); glucosamine-1-phosphate N-acetyltransferase (EC 2.3.1.157). Genes: glmU (E2F50_06555, A0A4R5UIP0)
  N-acetyl-alpha-D-glucosamine 1-phosphate + UTP + H(+) = UDP-N-acetyl-alpha-D-glucosamine + diphosphate [RHEA:13509]
  alpha-D-glucosamine 1-phosphate + acetyl-CoA = N-acetyl-alpha-D-glucosamine 1-phosphate + CoA + H(+) [RHEA:13725]
Member: UDP-3-O-(3-hydroxymyristoyl)glucosamine N-acyltransferase (EC 2.3.1.191). Genes: lpxD (E2F50_00865, A0A4R5ULN1)
  a UDP-3-O-[(3R)-3-hydroxyacyl]-alpha-D-glucosamine + a (3R)-hydroxyacyl-[ACP] = a UDP-2-N,3-O-bis[(3R)-3-hydroxyacyl]-alpha-D-glucosamine + holo-[ACP] + H(+) [RHEA:53836]

Pathway: LPS lipid A biosynthesis (bacterial outer membrane biogenesis) in Rhizobium deserti.
